Organism: Oryza glumaepatula
Source: PlantRegMap
Method: promoter scan with the factor's binding motif, no further support

Genes with the motif in their promoter (622):
EPlOGLuG00000000039, EPlOGLuG00000000138, EPlOGLuG00000000415, EPlOGLuG00000000527, EPlOGLuG00000000586, EPlOGLuG00000000805, EPlOGLuG00000000964, EPlOGLuG00000000996, EPlOGLuG00000001013, EPlOGLuG00000001229, EPlOGLuG00000001287, EPlOGLuG00000001301, EPlOGLuG00000001334, EPlOGLuG00000001874, EPlOGLuG00000002017, EPlOGLuG00000002154, EPlOGLuG00000002162, EPlOGLuG00000002241, EPlOGLuG00000002265, EPlOGLuG00000002307, EPlOGLuG00000002676, EPlOGLuG00000002702, EPlOGLuG00000002830, EPlOGLuG00000002909, EPlOGLuG00000003055,
EPlOGLuG00000003174, EPlOGLuG00000003177, EPlOGLuG00000003340, EPlOGLuG00000003367, EPlOGLuG00000003407, EPlOGLuG00000003442, EPlOGLuG00000003472, EPlOGLuG00000003551, EPlOGLuG00000003569, OGLUM01G00260, OGLUM01G00670, OGLUM01G02170, OGLUM01G03370, OGLUM01G03560, OGLUM01G03820, OGLUM01G03830, OGLUM01G06080, OGLUM01G07240, OGLUM01G08250, OGLUM01G09710, OGLUM01G10110, OGLUM01G11040, OGLUM01G11460, OGLUM01G14490, OGLUM01G14820,
OGLUM01G14860, OGLUM01G14930, OGLUM01G15410, OGLUM01G15880, OGLUM01G17890, OGLUM01G17980, OGLUM01G20090, OGLUM01G20140, OGLUM01G21000, OGLUM01G21030, OGLUM01G21090, OGLUM01G21900, OGLUM01G22080, OGLUM01G22130, OGLUM01G22630, OGLUM01G23010, OGLUM01G23500, OGLUM01G23690, OGLUM01G24160, OGLUM01G24310, OGLUM01G24830, OGLUM01G25160, OGLUM01G26120, OGLUM01G28160, OGLUM01G28760,
OGLUM01G30920, OGLUM01G30960, OGLUM01G31420, OGLUM01G33110, OGLUM01G33280, OGLUM01G35180, OGLUM01G38230, OGLUM01G38430, OGLUM01G38800, OGLUM01G38980, OGLUM01G39030, OGLUM01G40840, OGLUM01G40910, OGLUM01G41940, OGLUM01G43760, OGLUM01G43960, OGLUM01G44520, OGLUM01G45630, OGLUM01G46080, OGLUM01G46530, OGLUM01G46600, OGLUM01G46900, OGLUM01G46970, OGLUM01G47130, OGLUM01G47170,
OGLUM01G47610, OGLUM01G47620, OGLUM01G47730, OGLUM01G48590, OGLUM01G48620, OGLUM01G48900, OGLUM01G48960, OGLUM01G49220, OGLUM02G00140, OGLUM02G00550, OGLUM02G00570, OGLUM02G01010, OGLUM02G01290, OGLUM02G01570, OGLUM02G01940, OGLUM02G02300, OGLUM02G03110, OGLUM02G03490, OGLUM02G04370, OGLUM02G05590, OGLUM02G07840, OGLUM02G07970, OGLUM02G08060, OGLUM02G08750, OGLUM02G09570,
OGLUM02G09770, OGLUM02G10280, OGLUM02G11230, OGLUM02G12060, OGLUM02G13690, OGLUM02G13900, OGLUM02G15820, OGLUM02G15860, OGLUM02G15940, OGLUM02G16590, OGLUM02G17390, OGLUM02G17840, OGLUM02G19200, OGLUM02G19780, OGLUM02G20420, OGLUM02G20680, OGLUM02G20960, OGLUM02G21250, OGLUM02G21760, OGLUM02G23070, OGLUM02G23340, OGLUM02G24780, OGLUM02G25380, OGLUM02G25490, OGLUM02G26000,
OGLUM02G26790, OGLUM02G27200, OGLUM02G28250, OGLUM02G28690, OGLUM02G29030, OGLUM02G29780, OGLUM02G33050, OGLUM02G34590, OGLUM02G35420, OGLUM02G35510, OGLUM02G35650, OGLUM02G36600, OGLUM02G37290, OGLUM02G37520, OGLUM02G38260, OGLUM02G38820, OGLUM02G39270, OGLUM03G00200, OGLUM03G01250, OGLUM03G01500, OGLUM03G03820, OGLUM03G03890, OGLUM03G06340, OGLUM03G06550, OGLUM03G06720,
OGLUM03G07370, OGLUM03G07430, OGLUM03G07690, OGLUM03G07810, OGLUM03G07860, OGLUM03G08530, OGLUM03G08760, OGLUM03G08770, OGLUM03G09390, OGLUM03G10440, OGLUM03G15940, OGLUM03G16180, OGLUM03G16340, OGLUM03G16840, OGLUM03G16910, OGLUM03G18260, OGLUM03G19150, OGLUM03G19680, OGLUM03G19780, OGLUM03G20400, OGLUM03G20740, OGLUM03G21490, OGLUM03G22000, OGLUM03G22830, OGLUM03G23560,
OGLUM03G24350, OGLUM03G25200, OGLUM03G25690, OGLUM03G25850, OGLUM03G26120, OGLUM03G26660, OGLUM03G27210, OGLUM03G27330, OGLUM03G27530, OGLUM03G28100, OGLUM03G29350, OGLUM03G30010, OGLUM03G30410, OGLUM03G31060, OGLUM03G31710, OGLUM03G32620, OGLUM03G32780, OGLUM03G34430, OGLUM03G35640, OGLUM03G36350, OGLUM03G36740, OGLUM03G37020, OGLUM03G37030, OGLUM03G37720, OGLUM03G37760,
OGLUM03G38790, OGLUM03G39870, OGLUM03G40340, OGLUM03G41490, OGLUM04G00190, OGLUM04G00290, OGLUM04G00410, OGLUM04G00590, OGLUM04G00600, OGLUM04G01220, OGLUM04G01420, OGLUM04G01820, OGLUM04G01880, OGLUM04G02110, OGLUM04G02310, OGLUM04G02330, OGLUM04G02350, OGLUM04G02360, OGLUM04G02730, OGLUM04G03240, OGLUM04G03730, OGLUM04G04470, OGLUM04G05680, OGLUM04G05690, OGLUM04G06290,
OGLUM04G07430, OGLUM04G07670, OGLUM04G08490, OGLUM04G08740, OGLUM04G09630, OGLUM04G09790, OGLUM04G10450, OGLUM04G10590, OGLUM04G12130, OGLUM04G12440, OGLUM04G14320, OGLUM04G14830, OGLUM04G15010, OGLUM04G15360, OGLUM04G15800, OGLUM04G16120, OGLUM04G17190, OGLUM04G17460, OGLUM04G17940, OGLUM04G19370, OGLUM04G21910, OGLUM04G22060, OGLUM04G23280, OGLUM04G24310, OGLUM04G24700,
OGLUM04G25040, OGLUM04G25270, OGLUM04G25380, OGLUM04G25430, OGLUM04G26850, OGLUM04G28120, OGLUM04G28130, OGLUM04G29440, OGLUM05G00110, OGLUM05G00690, OGLUM05G00700, OGLUM05G00810, OGLUM05G00880, OGLUM05G01800, OGLUM05G02570, OGLUM05G02640, OGLUM05G02790, OGLUM05G02860, OGLUM05G05060, OGLUM05G06110, OGLUM05G06690, OGLUM05G07050, OGLUM05G07560, OGLUM05G08650, OGLUM05G08670,
OGLUM05G09280, OGLUM05G09930, OGLUM05G09940, OGLUM05G10020, OGLUM05G10130, OGLUM05G11140, OGLUM05G11500, OGLUM05G12420, OGLUM05G13990, OGLUM05G14190, OGLUM05G14210, OGLUM05G14890, OGLUM05G15000, OGLUM05G15180, OGLUM05G15270, OGLUM05G15440, OGLUM05G15960, OGLUM05G16720, OGLUM05G17470, OGLUM05G17730, OGLUM05G18720, OGLUM05G19260, OGLUM05G20390, OGLUM05G20750, OGLUM05G21040,
OGLUM05G21540, OGLUM05G22520, OGLUM05G23700, OGLUM05G24520, OGLUM05G24830, OGLUM05G26760, OGLUM05G29020, OGLUM05G29170, OGLUM06G00060, OGLUM06G02260, OGLUM06G02300, OGLUM06G02500, OGLUM06G05250, OGLUM06G05320, OGLUM06G05330, OGLUM06G05360, OGLUM06G06180, OGLUM06G07570, OGLUM06G08330, OGLUM06G09030, OGLUM06G09360, OGLUM06G11410, OGLUM06G11640, OGLUM06G12000, OGLUM06G12120,
OGLUM06G12300, OGLUM06G12600, OGLUM06G13230, OGLUM06G13550, OGLUM06G13650, OGLUM06G14100, OGLUM06G14560, OGLUM06G14950, OGLUM06G15530, OGLUM06G16900, OGLUM06G18470, OGLUM06G19260, OGLUM06G19580, OGLUM06G20100, OGLUM06G20240, OGLUM06G20660, OGLUM06G21290, OGLUM06G21430, OGLUM06G21820, OGLUM06G22640, OGLUM06G22740, OGLUM06G22810, OGLUM06G23000, OGLUM06G24400, OGLUM06G24430,
OGLUM06G24480, OGLUM06G25580, OGLUM06G25690, OGLUM06G25740, OGLUM06G26890, OGLUM06G26900, OGLUM06G27750, OGLUM06G29650, OGLUM07G00070, OGLUM07G00230, OGLUM07G00570, OGLUM07G00870, OGLUM07G01150, OGLUM07G01780, OGLUM07G02330, OGLUM07G02550, OGLUM07G02630, OGLUM07G04530, OGLUM07G04690, OGLUM07G06010, OGLUM07G08790, OGLUM07G08820, OGLUM07G09120, OGLUM07G09300, OGLUM07G13040,
OGLUM07G13780, OGLUM07G14870, OGLUM07G15200, OGLUM07G16180, OGLUM07G16280, OGLUM07G18380, OGLUM07G18810, OGLUM07G18950, OGLUM07G19270, OGLUM07G19540, OGLUM07G19810, OGLUM07G20840, OGLUM07G21090, OGLUM07G21970, OGLUM07G22090, OGLUM07G22440, OGLUM07G23040, OGLUM07G23360, OGLUM07G23490, OGLUM07G23550, OGLUM07G23990, OGLUM07G26350, OGLUM07G27220, OGLUM07G27380, OGLUM08G00100,
OGLUM08G00520, OGLUM08G00780, OGLUM08G01130, OGLUM08G02320, OGLUM08G02820, OGLUM08G03290, OGLUM08G03530, OGLUM08G03660, OGLUM08G04750, OGLUM08G04810, OGLUM08G05180, OGLUM08G05310, OGLUM08G05660, OGLUM08G05830, OGLUM08G05940, OGLUM08G06130, OGLUM08G06710, OGLUM08G07140, OGLUM08G07990, OGLUM08G08570, OGLUM08G08750, OGLUM08G10070, OGLUM08G11150, OGLUM08G13510, OGLUM08G14540,
OGLUM08G15470, OGLUM08G17730, OGLUM08G20960, OGLUM08G21610, OGLUM08G22080, OGLUM08G22100, OGLUM08G22640, OGLUM08G23170, OGLUM08G24000, OGLUM08G24900, OGLUM09G03430, OGLUM09G03710, OGLUM09G04890, OGLUM09G05320, OGLUM09G06060, OGLUM09G07580, OGLUM09G07740, OGLUM09G07860, OGLUM09G08920, OGLUM09G09570, OGLUM09G09820, OGLUM09G10660, OGLUM09G10750, OGLUM09G11180, OGLUM09G11370,
OGLUM09G12320, OGLUM09G12510, OGLUM09G13070, OGLUM09G16350, OGLUM09G16480, OGLUM09G16770, OGLUM09G16920, OGLUM09G16970, OGLUM09G18600, OGLUM09G19240, OGLUM09G19570, OGLUM09G20320, OGLUM09G20640, OGLUM09G20760, OGLUM10G00060, OGLUM10G00360, OGLUM10G00550, OGLUM10G00760, OGLUM10G00800, OGLUM10G01470, OGLUM10G02730, OGLUM10G03430, OGLUM10G05240, OGLUM10G05390, OGLUM10G06310,
OGLUM10G07320, OGLUM10G08220, OGLUM10G08460, OGLUM10G08520, OGLUM10G08530, OGLUM10G08950, OGLUM10G09390, OGLUM10G09400, OGLUM10G09630, OGLUM10G09920, OGLUM10G09950, OGLUM10G10280, OGLUM10G10840, OGLUM10G11880, OGLUM10G12610, OGLUM10G12620, OGLUM10G12630, OGLUM10G12700, OGLUM10G13280, OGLUM10G13370, OGLUM10G14100, OGLUM10G15610, OGLUM10G15930, OGLUM10G16790, OGLUM10G17320,
OGLUM10G17490, OGLUM10G17850, OGLUM10G18050, OGLUM10G18170, OGLUM10G18340, OGLUM10G18650, OGLUM10G18660, OGLUM10G19240, OGLUM10G19550, OGLUM10G19580, OGLUM10G19880, OGLUM11G00110, OGLUM11G00150, OGLUM11G02110, OGLUM11G02350, OGLUM11G03290, OGLUM11G03410, OGLUM11G04350, OGLUM11G06480, OGLUM11G07880, OGLUM11G08380, OGLUM11G08790, OGLUM11G09030, OGLUM11G09050, OGLUM11G09860,
OGLUM11G10240, OGLUM11G10740, OGLUM11G11280, OGLUM11G11740, OGLUM11G13210, OGLUM11G13990, OGLUM11G14620, OGLUM11G15150, OGLUM11G15230, OGLUM11G15520, OGLUM11G16280, OGLUM11G16800, OGLUM11G17010, OGLUM11G17270, OGLUM11G17490, OGLUM11G17530, OGLUM11G18100, OGLUM11G18580, OGLUM11G18840, OGLUM11G19020, OGLUM11G19330, OGLUM11G20100, OGLUM11G20170, OGLUM11G21310, OGLUM11G21430,
OGLUM11G21440, OGLUM11G21640, OGLUM11G21870, OGLUM11G22070, OGLUM11G22240, OGLUM11G22270, OGLUM11G22860, OGLUM12G00160, OGLUM12G00450, OGLUM12G01300, OGLUM12G01740, OGLUM12G03250, OGLUM12G04160, OGLUM12G04250, OGLUM12G05450, OGLUM12G05460, OGLUM12G05520, OGLUM12G05890, OGLUM12G06190, OGLUM12G06780, OGLUM12G07210, OGLUM12G08160, OGLUM12G08490, OGLUM12G08870, OGLUM12G09270,
OGLUM12G09740, OGLUM12G09890, OGLUM12G11610, OGLUM12G13760, OGLUM12G14830, OGLUM12G14840, OGLUM12G15070, OGLUM12G16030, OGLUM12G17460, OGLUM12G17860, OGLUM12G18020, OGLUM12G18670, OGLUM12G18720, OGLUM12G18910, OGLUM12G19220, OGLUM12G20480, OGLUM12G21030, OGLUM12G21110, OGLUM12G21380, OGLUM12G21720, OGLUM12G21790, OGLUM12G21930

Regulon: OGLUM09G06630 targets
